Organism: Dietzia lutea. Proteins placed by automatic annotation (unreviewed entries).

Sub-pathway: pyridoxal 5'-phosphate from pyridoxine 5'-phosphate
Step 1 of 1: pyridoxal 5'-phosphate synthase (EC 1.4.3.5). Genes: pdxH (A6035_04285, A0A2S1R5H5)
  pyridoxine 5'-phosphate + O2 = pyridoxal 5'-phosphate + H2O2 [RHEA:15149]
  pyridoxamine 5'-phosphate + O2 + H2O = pyridoxal 5'-phosphate + H2O2 + NH4(+) [RHEA:15817]

Pathway: pyridoxal 5'-phosphate salvage (cofactor metabolism) in Dietzia lutea.
